Polypeptide chain elongation in Aeromonas simiae

Class: Protein biosynthesis. Proteins placed by automatic annotation (unreviewed entries).

Other members. Genes: efp (FE240_01490, A0A5J6WVZ8)
